Proline degradation in Klebsiella aerogenes KCTC 2190

Genome GCF_000215745.1 (Gammaproteobacteria); 2 of 2 orthologous groups present.

- AdhE, Succinate-semialdehyde dehydrogenase (COG1012; EC 1.2.1.16): EAE_RS01390 (WP_015703226.1, 506 aa), EAE_RS03065 (WP_015703440.1, 489 aa), EAE_RS03460 (WP_015369681.1, 502 aa), EAE_RS03480 (WP_015703488.1, 488 aa), EAE_RS09990 (WP_015368538.1, 501 aa), EAE_RS10290 (WP_015704261.1, 533 aa), EAE_RS10445 (WP_015704283.1, 456 aa), EAE_RS10545 (WP_008807572.1, 488 aa), EAE_RS10595 (WP_015704300.1, 534 aa), EAE_RS12305 (WP_015368063.1, 482 aa), EAE_RS13645 (WP_015704677.1, 494 aa), EAE_RS13745 (WP_015704692.1, 490 aa), EAE_RS16140 (WP_015704972.1, 482 aa), EAE_RS16175 (WP_015704979.1, 495 aa), EAE_RS17190 (WP_015705105.1, 892 aa), EAE_RS17735 (WP_015705177.1, 533 aa), EAE_RS18905 (WP_015705324.1, 461 aa), EAE_RS20370 (WP_015366414.1, 477 aa), EAE_RS20400 (WP_015366409.1, 474 aa), EAE_RS20665 (WP_015705596.1, 488 aa), EAE_RS20790 (WP_015705614.1, 681 aa), EAE_RS20805 (WP_015366329.1, 499 aa), EAE_RS21820 (WP_015705767.1, 491 aa)
  (1) succinate semialdehyde + NADP(+) + H2O = succinate + NADPH + 2 H(+). (2) succinate semialdehyde + NAD(+) + H2O = succinate + NADH + 2 H(+)
- PutA, Proline dehydrogenase (COG0506; EC 1.5.5.2): EAE_RS16310 (WP_015367239.1, 1320 aa)
  L-proline + a quinone = (S)-1-pyrroline-5-carboxylate + a quinol + H(+)
